A KEGG organism pathway
Organism: Xenopus laevis (African clawed frog) (Eukaryotes > Animals > Amphibians > Anura)
The steps and any description are KEGG's general ones. This genome's genes are matched to them by orthology.

Reactions
  OPC8-CoA => trans-2-Enoyl-OPC8-CoA. OPC8-CoA + FAD <=> trans-2-Enoyl-OPC8-CoA + FADH2 (R07888, EC 1.3.3.6). Catalysed by acyl-CoA oxidase: acox3.L (108697971), acox1.S (403357), acox1.L (735228).
  3-Oxo-OPC8-CoA => OPC6-CoA. OPC6-CoA + Acetyl-CoA <=> CoA + 3-Oxo-OPC8-CoA (R07891, EC 2.3.1.16). Catalysed by acetyl-CoA acyltransferase 1: acaa1.L (380296).
  OPC6-CoA => trans-2-Enoyl-OPC6-CoA. OPC6-CoA + FAD <=> trans-2-Enoyl-OPC6-CoA + FADH2 (R07892, EC 1.3.3.6). Catalysed by acyl-CoA oxidase: acox3.L, acox1.S, acox1.L.
  3-Oxo-OPC6-CoA => OPC4-CoA. OPC4-CoA + Acetyl-CoA <=> CoA + 3-Oxo-OPC6-CoA (R07895, EC 2.3.1.16). Catalysed by acetyl-CoA acyltransferase 1: acaa1.L.
  OPC4-CoA => trans-2-Enoyl-OPC4-CoA. OPC4-CoA + FAD <=> trans-2-Enoyl-OPC4-CoA + FADH2 (R07896, EC 1.3.3.6). Catalysed by acyl-CoA oxidase: acox3.L, acox1.S, acox1.L.
  3-Oxo-OPC4-CoA => (+)-7-Isojasmonic acid CoA. (+)-7-Isojasmonic acid CoA + Acetyl-CoA <=> CoA + 3-Oxo-OPC4-CoA (R07899, EC 2.3.1.16). Catalysed by acetyl-CoA acyltransferase 1: acaa1.L.
  (9Z,12Z,15Z)-Octadecatrienoic acid => Stearidonic acid. (9Z,12Z,15Z)-Octadecatrienoic acid + Reduced acceptor + Oxygen <=> Stearidonic acid + Acceptor + 2 H2O (R07861, EC 1.14.19.-). Catalysed by acyl-CoA 6-desaturase (Delta-6 desaturase): fads2.S (399058), fads2.L (446688).
  Phosphatidylcholine => (9Z,12Z,15Z)-Octadecatrienoic acid. Phosphatidylcholine + H2O <=> 1-Acyl-sn-glycero-3-phosphocholine + (9Z,12Z,15Z)-Octadecatrienoic acid (R07859, EC 3.1.1.4). Catalysed by secretory phospholipase A2: pla2g1bl.L (100037106), pla2g12b.L (108696226), pla2g2e.L (108696564), pla2g1b.L (108697099), pla2g12b.S (108697481), 108697998, 108701528, 108703107, pla2g1b.S (108707100), proca1.L (108707442), pla2g10.L (121398146), pla2g12a.S (443906), pla2g2e.S (447090); phospholipase B1, membrane-associated: LOC100492667.S (108699833), 108716506, 108717670; cytosolic phospholipase A2: jmjd7-pla2g4b.L (108698978), pla2g4d.L (108699173), pla2g4f.L (108699245), pla2g4d.S (108700467), pla2g4a.L (380561); calcium-independent phospholipase A2: pla2g6.L (108714545), pla2g6.S (446689); HRAS-like suppressor 3: plaat3.L (108713612), 108715170, plaat4.L (398865).
  Phosphatidylcholine => (9Z,12Z,15Z)-Octadecatrienoic acid. Phosphatidylcholine + H2O <=> 2-Acyl-sn-glycero-3-phosphocholine + (9Z,12Z,15Z)-Octadecatrienoic acid (R07860, EC 3.1.1.32). Catalysed by HRAS-like suppressor 3: plaat3.L, 108715170, plaat4.L.

The pathway described above: alpha-Linolenic acid metabolism - Xenopus laevis (African clawed frog)
KEGG pathway xla00592
Class: Metabolism > Lipid metabolism
